Bacterial chemotaxis - Mannheimia haemolytica USDA-ARS-USMARC-183
KEGG pathway mhq02030
Organism: Mannheimia haemolytica USDA-ARS-USMARC-183 (Prokaryotes > Bacteria > other Gammaproteobacteria > Mannheimia)
Derived from the reference map by orthology, which does not show that the pathway is active here.
Class: Cellular Processes > Cell motility

## Interactions and regulation (reference wiring, genes placed by orthology)
Key: -> activation, -| inhibition, => induced expression, =| repressed expression, --- binding, -+- dissociation, ..> indirect effect, -/- lost interaction, ... state change.
Maltose -> D650_6820 [malE]
D-Ribose -> D650_23280 [rbsB]/D650_27250 [rbsB]/D650_450 [rbsB]
D-Galactose -> D650_25150 [mglB]/D650_25160 [mglB]
Dipeptide -> D650_190 [dppA] group (D650_190 [dppA], D650_24980 [dppA], D650_25120 [dppA], D650_2700 [dppA])

## Genes
D650_6820: maltose/maltodextrin ABC transporter substrate-binding protein MalE [K10108]
D650_23280: ribose ABC transporter substrate-binding protein RbsB [K10439]
D650_27250: LacI family transcriptional regulator [K10439]
D650_450: sugar ABC transporter substrate-binding protein [K10439]
D650_25150: galactose/glucose ABC transporter substrate-binding protein MglB [K10540]
D650_25160: galactose/glucose ABC transporter substrate-binding protein MglB [K10540]
D650_190: ABC transporter substrate-binding protein [K12368]
D650_24980: ABC transporter substrate-binding protein [K12368]
D650_25120: dipeptide transport protein [K12368]
D650_2700: ABC transporter substrate-binding protein [K12368]
